# Coenzyme metabolism > iron-sulfur cluster assembly machinery > mitochondrial ISC system > export machinery > transport protein (ATM)

Organism: Lupinus albus
Source: MapMan bin assignment (PLAZA 5.0)

Genes assigned to this bin (2):
- Lalb_Chr04g0251601
- Lalb_Chr17g0345721

Identifier: 7.11.2.3.1
Parent bin: Coenzyme metabolism > iron-sulfur cluster assembly machinery > mitochondrial ISC system > export machinery
